Iron-sulfur cluster biosynthesis in Microbotryum silenes-dioicae

Class: Cofactor biosynthesis. Proteins placed by automatic annotation (unreviewed entries).

Other members. Genes: BQ5605_C008g05217 (BQ5605_C008G05217, A0A2X0N6F4)
